Cell cycle organisation > DNA replication > elongation > single-stranded-DNA binding RPA complex > component RPA3
Anthoceros agrestis, MapMan bin assignment (PLAZA 5.0)

Identifier: 13.2.3.5.3
Parent bin: Cell cycle organisation > DNA replication > elongation > single-stranded-DNA binding RPA complex

Genes assigned to this bin (2):
- AagrBONN_evm.TU.Sc2ySwM_117.343
- AagrBONN_evm.TU.Sc2ySwM_362.2757
